Purine and Pyrimidine Biosynthesis in Sporosarcina koreensis Q1
Subsystem of EMBL GEMs Sporosarcina koreensis Q1, a genome-scale metabolic model of Sporosarcina koreensis Q1. It holds 16 reactions and 16 genes.
The model file names no subsystems; reactions are grouped by the subsystem or pathway that their identifiers have in BiGG, VMH, KEGG or MetaCyc, so a group may be only a fragment of its pathway.

1. Aspartate carbamoyltransferase, EC 2.1.3.2
   L-Aspartate + Carbamoyl phosphate → N-Carbamoyl-L-aspartate + H+ + Phosphate  (cytosol)
   Genes: WP_060209664.1

2. Dihydroorotase, EC 3.5.2.3
   (S)-Dihydroorotate + H2O ⇌ N-Carbamoyl-L-aspartate + H+  (cytosol)
   Genes: WP_060209663.1

3. CTP synthase (glutamine), EC 6.3.4.2
   ATP + L-Glutamine + H2O + UTP → ADP + CTP + L-Glutamate + 2 H+ + Phosphate  (cytosol)
   Genes: WP_060206804.1

4. Dihydoorotic acid dehydrogenase  irreversible, EC 1.3.99.11
   (S)-Dihydroorotate + O2 → Hydrogen peroxide + Orotate  (cytosol)

5. Orotate phosphoribosyltransferase, EC 2.4.2.10
   Orotidine 5'-phosphate + Diphosphate ⇌ Orotate + 5-Phospho-alpha-D-ribose 1-diphosphate  (cytosol)
   Genes: WP_060209593.1

6. Glutamine phosphoribosyldiphosphate amidotransferase, EC 2.4.2.14
   L-Glutamine + H2O + 5-Phospho-alpha-D-ribose 1-diphosphate → L-Glutamate + Diphosphate + 5-Phospho-beta-D-ribosylamine  (cytosol)
   Genes: WP_060208877.1

7. Phosphoribosylglycinamide synthase, EC 6.3.4.13
   ATP + Glycine + 5-Phospho-beta-D-ribosylamine ⇌ ADP + N1-(5-Phospho-D-ribosyl)glycinamide + H+ + Phosphate  (cytosol)
   Genes: WP_060208886.1

8. Phosphoribosylglycinamide formyltransferase, EC 2.1.2.2
   10-Formyltetrahydrofolate + N1-(5-Phospho-D-ribosyl)glycinamide ⇌ N2-Formyl-N1-(5-phospho-D-ribosyl)glycinamide + H+ + 5,6,7,8-Tetrahydrofolate  (cytosol)
   Genes: WP_060208881.1

9. Phosphoribosylaminoimidazolecarboxamide formyltransferase, EC 2.1.2.3
   10-Formyltetrahydrofolate + 5-Amino-1-(5-Phospho-D-ribosyl)imidazole-4-carboxamide ⇌ 5-Formamido-1-(5-phospho-D-ribosyl)imidazole-4-carboxamide + 5,6,7,8-Tetrahydrofolate  (cytosol)
   Genes: WP_060208884.1

10. Orotidine-5'-phosphate decarboxylase, EC 4.1.1.23
   H+ + Orotidine 5'-phosphate → CO2 + UMP  (cytosol)
   Genes: WP_060209595.1

11. Phosphoribosylaminoimidazolesuccinocarboxamide synthase, EC 6.3.2.6
   5-amino-1-(5-phospho-D-ribosyl)imidazole-4-carboxylate + L-Aspartate + ATP → (S)-2-[5-Amino-1-(5-phospho-D-ribosyl)imidazole-4-carboxamido]succinate + ADP + H+ + Phosphate  (cytosol)
   Genes: WP_060205690.1

12. Adenylosuccinate lyase, EC 4.3.2.2
   (S)-2-[5-Amino-1-(5-phospho-D-ribosyl)imidazole-4-carboxamido]succinate ⇌ 5-Amino-1-(5-Phospho-D-ribosyl)imidazole-4-carboxamide + Fumarate  (cytosol)

13. Guanylate kinase  GMPdATP, EC 2.7.4.8
   DATP + GMP ⇌ DADP + GDP  (cytosol)
   Genes: WP_060209589.1

14. GMP reductase, EC 1.7.1.7
   GMP + 2 H+ + NADPH → IMP + NADP+ + Ammonium  (cytosol)
   Genes: WP_060203677.1

15. IMP dehydrogenase, EC 1.1.1.205
   H2O + IMP + NAD+ → H+ + NADH + Xanthosine 5'-phosphate  (cytosol)
   Genes: WP_060204817.1 or WP_082713555.1

16. GMP synthase, EC 6.3.5.2
   ATP + L-Glutamine + H2O + Xanthosine 5'-phosphate → AMP + L-Glutamate + GMP + 2 H+ + Diphosphate  (cytosol)
   Genes: WP_060206100.1 or WP_060207309.1